# Predicted complex CIAO2B-IPO13-MON2
Organism: Homo sapiens
Complex Portal accession: CPX-17483

Components:
1. IPO13 (Importin-13, UniProt O94829)
2. MON2 (Protein MON2 homolog, UniProt Q7Z3U7)
3. CIAO2B (Cytosolic iron-sulfur assembly component 2B, UniProt Q9Y3D0)

hu.MAP: huMAP3_08439.1
Evidence: machine learning method evidence used in automatic assertion (ECO:0008004)